# Phytohormones > brassinosteroid > synthesis > steroid 5-alpha-reductase (DET2)

Organism: Ostreococcus lucimarinus
Source: MapMan bin assignment (Mercator4 X4, Ensembl Plants 39)

Genes assigned to this bin (1):
- OSTLU_24166 (predicted protein)

Identifier: 11.3.1.3
Parent bin: Phytohormones > brassinosteroid > synthesis
